EMBL GEMs Pediococcus claussenii ATCC BAA 344: Methylglyoxal Metabolism
Organism: Pediococcus claussenii ATCC BAA 344
3 reactions and 2 genes.
The model file names no subsystems; reactions are grouped by the subsystem or pathway that their identifiers have in BiGG, VMH, KEGG or MetaCyc, so a group may be only a fragment of its pathway.

- Dihydroxyacetone phosphate -> Methylglyoxal + Phosphate in the cytosol. Methylglyoxal synthase (EC 4.2.3.3), encoded by WP_041534630.1 (can also be spontaneous).
- H+ + Methylglyoxal + Nicotinamide adenine dinucleotide phosphate - reduced -> Acetol + Nicotinamide adenine dinucleotide phosphate in the cytosol. Aldose reductase (methylglyoxal) (EC 1.1.1.-), no gene assigned.
- H+ + Methylglyoxal + Nicotinamide adenine dinucleotide phosphate - reduced -> L-Lactaldehyde + Nicotinamide adenine dinucleotide phosphate in the cytosol. L-Lactaldehyde:NADP+ 1-oxidoreductase (EC 1.2.1.49), encoded by WP_014214688.1.

Genes: WP_014214688.1, WP_041534630.1